Organism: Muntiacus muntjak. Proteins placed by automatic annotation (unreviewed entries).

Sub-pathway: (S)-allantoin from urate
Step 1 of 3: factor independent urate hydroxylase (EC 1.7.3.3). Genes: FD754_009092 (A0A5N3WXK7)
  urate + O2 + H2O = 5-hydroxyisourate + H2O2 [RHEA:21368]
Step 3 of 3: 2-oxo-4-hydroxy-4-carboxy-5-ureidoimidazoline decarboxylase (EC 4.1.1.97). Genes: FD754_019853 (A0A5N3V1F7)
  5-hydroxy-2-oxo-4-ureido-2,5-dihydro-1H-imidazole-5-carboxylate + H(+) = (S)-allantoin + CO2 [RHEA:26301]

Pathway: urate degradation (purine metabolism) in Muntiacus muntjak.
